Cell Envelope Biosynthesis in Nocardia farcinica NCTC11134
Subsystem of EMBL GEMs Nocardia farcinica NCTC11134, a genome-scale metabolic model of Nocardia farcinica NCTC11134. It holds 110 reactions and 50 genes.
The model file names no subsystems; reactions are grouped by the subsystem or pathway that their identifiers have in BiGG, VMH, KEGG or MetaCyc, so a group may be only a fragment of its pathway.

1. 3-oxoacyl-[acyl-carrier-protein] reductase (n-C4:0) (3OAR40), EC 1.1.1.100
   Acetoacetyl-ACP + H+ + NADPH <-> (3R)-3-Hydroxyacyl-[acyl-carrier protein] + NADP+  (cytosol)
   Genes: WP_011208798.1 or WP_011209944.1 or WP_060590340.1 or WP_060590421.1 or WP_060591818.1 or WP_060594016.1 or WP_082668871.1

2. 3-hydroxyacyl-[acyl-carrier-protein] dehydratase (n-C4:0) (3HAD40), EC 4.2.1.58
   (3R)-3-Hydroxyacyl-[acyl-carrier protein] -> But-2-enoyl-[acyl-carrier protein] + H2O  (cytosol)

3. Enoyl-[acyl-carrier-protein] reductase (NADH) (n-C4:0) (EAR40x), EC 2.3.1.-
   But-2-enoyl-[acyl-carrier protein] + H+ + NADH -> Butyryl-ACP (n-C4:0ACP) + NAD+  (cytosol)
   Genes: WP_060593954.1

4. 3-oxoacyl-[acyl-carrier-protein] synthase (n-C6:0) (3OAS60), EC 2.3.1.86
   Butyryl-ACP (n-C4:0ACP) + H+ + Malonyl-[acyl-carrier protein] -> 3-Oxohexanoyl-[acyl-carrier protein] + Acyl carrier protein + CO2  (cytosol)
   Genes: WP_060590299.1 or WP_060593421.1 or WP_060593987.1

5. 3-oxoacyl-[acyl-carrier-protein] reductase (n-C6:0) (3OAR60), EC 2.3.1.86
   3-Oxohexanoyl-[acyl-carrier protein] + H+ + NADPH <-> (R)-3-Hydroxyhexanoyl-[acyl-carrier protein] + NADP+  (cytosol)
   Genes: WP_011208798.1 or WP_011209944.1 or WP_060590340.1 or WP_060590421.1 or WP_060591818.1 or WP_060594016.1 or WP_082668871.1

6. 3-hydroxyacyl-[acyl-carrier-protein] dehydratase (n-C6:0) (3HAD60), EC 4.2.1.59
   (R)-3-Hydroxyhexanoyl-[acyl-carrier protein] -> H2O + Trans-Hex-2-enoyl-[acyl-carrier protein]  (cytosol)

7. Enoyl-[acyl-carrier-protein] reductase (NADH) (n-C6:0) (EAR60x), EC 2.3.1.-
   H+ + NADH + Trans-Hex-2-enoyl-[acyl-carrier protein] -> Hexanoyl-ACP (n-C6:0ACP) + NAD+  (cytosol)
   Genes: WP_060593954.1

8. 3-oxoacyl-[acyl-carrier-protein] synthase (n-C8:0) (3OAS80), EC 2.3.1.86
   H+ + Hexanoyl-ACP (n-C6:0ACP) + Malonyl-[acyl-carrier protein] -> 3-Oxooctanoyl-[acyl-carrier protein] + Acyl carrier protein + CO2  (cytosol)
   Genes: WP_060590299.1 or WP_060593421.1 or WP_060593987.1

9. 3-oxoacyl-[acyl-carrier-protein] reductase (n-C8:0) (3OAR80), EC 2.3.1.86
   3-Oxooctanoyl-[acyl-carrier protein] + H+ + NADPH <-> (R)-3-Hydroxyoctanoyl-[acyl-carrier protein] + NADP+  (cytosol)
   Genes: WP_011208798.1 or WP_011209944.1 or WP_060590340.1 or WP_060590421.1 or WP_060591818.1 or WP_060594016.1 or WP_082668871.1

10. 3-hydroxyacyl-[acyl-carrier-protein] dehydratase (n-C8:0) (3HAD80), EC 4.2.1.59
   (R)-3-Hydroxyoctanoyl-[acyl-carrier protein] -> H2O + Trans-Oct-2-enoyl-[acyl-carrier protein]  (cytosol)

11. Enoyl-[acyl-carrier-protein] reductase (NADH) (n-C8:0) (EAR80x), EC 2.3.1.-
   H+ + NADH + Trans-Oct-2-enoyl-[acyl-carrier protein] -> NAD+ + Octanoyl-ACP (n-C8:0ACP)  (cytosol)
   Genes: WP_060593954.1

12. 3-oxoacyl-[acyl-carrier-protein] synthase (n-C10:0) (3OAS100), EC 2.3.1.86
   H+ + Malonyl-[acyl-carrier protein] + Octanoyl-ACP (n-C8:0ACP) -> 3-Oxodecanoyl-[acyl-carrier protein] + Acyl carrier protein + CO2  (cytosol)
   Genes: WP_060590299.1 or WP_060593421.1 or WP_060593987.1

13. 3-oxoacyl-[acyl-carrier-protein] reductase (n-C10:0) (3OAR100), EC 2.3.1.86
   3-Oxodecanoyl-[acyl-carrier protein] + H+ + NADPH <-> (R)-3-Hydroxydecanoyl-[acyl-carrier protein] + NADP+  (cytosol)
   Genes: WP_011208798.1 or WP_011209944.1 or WP_060590340.1 or WP_060590421.1 or WP_060591818.1 or WP_060594016.1 or WP_082668871.1

14. 3-hydroxyacyl-[acyl-carrier-protein] dehydratase (n-C10:0) (3HAD100), EC 4.2.1.59
   (R)-3-Hydroxydecanoyl-[acyl-carrier protein] -> H2O + Trans-Dec-2-enoyl-[acyl-carrier protein]  (cytosol)

15. Enoyl-[acyl-carrier-protein] reductase (NADH) (n-C10:0) (EAR100x), EC 2.3.1.-
   H+ + NADH + Trans-Dec-2-enoyl-[acyl-carrier protein] -> Decanoyl-ACP (n-C10:0ACP) + NAD+  (cytosol)
   Genes: WP_060593954.1

16. 3-oxoacyl-[acyl-carrier-protein] synthase (n-C12:0) (3OAS120), EC 2.3.1.86
   Decanoyl-ACP (n-C10:0ACP) + H+ + Malonyl-[acyl-carrier protein] -> 3-Oxododecanoyl-[acyl-carrier protein] + Acyl carrier protein + CO2  (cytosol)
   Genes: WP_060590299.1 or WP_060593421.1 or WP_060593987.1

17. 3-oxoacyl-[acyl-carrier-protein] reductase (n-C12:0) (3OAR120), EC 2.3.1.86
   3-Oxododecanoyl-[acyl-carrier protein] + H+ + NADPH <-> (R)-3-Hydroxydodecanoyl-[acyl-carrier protein] + NADP+  (cytosol)
   Genes: WP_011208798.1 or WP_011209944.1 or WP_060590340.1 or WP_060590421.1 or WP_060591818.1 or WP_060594016.1 or WP_082668871.1

18. 3-hydroxyacyl-[acyl-carrier-protein] dehydratase (n-C12:0) (3HAD120), EC 4.2.1.59
   (R)-3-Hydroxydodecanoyl-[acyl-carrier protein] -> H2O + Trans-Dodec-2-enoyl-[acyl-carrier protein]  (cytosol)

19. Enoyl-[acyl-carrier-protein] reductase (NADH) (n-C12:0) (EAR120x), EC 2.3.1.-
   H+ + NADH + Trans-Dodec-2-enoyl-[acyl-carrier protein] -> Dodecanoyl-ACP (n-C12:0ACP) + NAD+  (cytosol)
   Genes: WP_060593954.1

20. 3-oxoacyl-[acyl-carrier-protein] synthase (n-C14:0) (3OAS140), EC 2.3.1.86
   Dodecanoyl-ACP (n-C12:0ACP) + H+ + Malonyl-[acyl-carrier protein] -> 3-Oxotetradecanoyl-[acyl-carrier protein] + Acyl carrier protein + CO2  (cytosol)
   Genes: WP_060590299.1 or WP_060593421.1 or WP_060593987.1

21. 3-oxoacyl-[acyl-carrier-protein] reductase (n-C14:0) (3OAR140), EC 2.3.1.86
   3-Oxotetradecanoyl-[acyl-carrier protein] + H+ + NADPH <-> (R)-3-Hydroxytetradecanoyl-[acyl-carrier protein] + NADP+  (cytosol)
   Genes: WP_011208798.1 or WP_011209944.1 or WP_060590340.1 or WP_060590421.1 or WP_060591818.1 or WP_060594016.1 or WP_082668871.1

22. 3-hydroxyacyl-[acyl-carrier-protein] dehydratase (n-C14:0) (3HAD140), EC 4.2.1.59
   (R)-3-Hydroxytetradecanoyl-[acyl-carrier protein] -> H2O + Trans-Tetradec-2-enoyl-[acyl-carrier protein]  (cytosol)

23. Enoyl-[acyl-carrier-protein] reductase (NADH) (n-C14:0) (EAR140x), EC 2.3.1.-
   H+ + NADH + Trans-Tetradec-2-enoyl-[acyl-carrier protein] -> Myristoyl-ACP (n-C14:0ACP) + NAD+  (cytosol)
   Genes: WP_060593954.1

24. 3-oxoacyl-[acyl-carrier-protein] synthase (n-C16:0) (3OAS160), EC 2.3.1.86
   H+ + Malonyl-[acyl-carrier protein] + Myristoyl-ACP (n-C14:0ACP) -> 3-Oxohexadecanoyl-[acyl-carrier protein] + Acyl carrier protein + CO2  (cytosol)
   Genes: WP_060590299.1 or WP_060593421.1 or WP_060593987.1

25. 3-oxoacyl-[acyl-carrier-protein] reductase (n-C16:0) (3OAR160), EC 2.3.1.86
   3-Oxohexadecanoyl-[acyl-carrier protein] + H+ + NADPH <-> R-3-hydroxypalmitoyl-[acyl-carrier protein] + NADP+  (cytosol)
   Genes: WP_011208798.1 or WP_011209944.1 or WP_060590340.1 or WP_060590421.1 or WP_060591818.1 or WP_060594016.1 or WP_082668871.1

26. 3-hydroxyacyl-[acyl-carrier-protein] dehydratase (n-C16:0) (3HAD160), EC 4.2.1.59
   R-3-hydroxypalmitoyl-[acyl-carrier protein] -> H2O + Trans-Hexadec-2-enoyl-[acyl-carrier protein]  (cytosol)

27. Enoyl-[acyl-carrier-protein] reductase (NADH) (n-C16:0) (EAR160x), EC 1.3.1.9
   H+ + NADH + Trans-Hexadec-2-enoyl-[acyl-carrier protein] -> NAD+ + Palmitoyl-ACP (n-C16:0ACP)  (cytosol)
   Genes: WP_060593954.1

28. 3-oxoacyl-[acyl-carrier-protein] synthase (n-C18:0) (3OAS180), EC 2.3.1.41
   H+ + Malonyl-[acyl-carrier protein] + Palmitoyl-ACP (n-C16:0ACP) -> 3-Oxooctadecanoyl-[acyl-carrier protein] + Acyl carrier protein + CO2  (cytosol)
   Genes: WP_060590299.1 or WP_060593421.1 or WP_060593987.1

29. 3-oxoacyl-[acyl-carrier-protein] reductase (n-C18:0) (3OAR180), EC 1.1.1.100
   3-Oxooctadecanoyl-[acyl-carrier protein] + H+ + NADPH <-> (R)-3-Hydroxyoctadecanoyl-[acyl-carrier protein] + NADP+  (cytosol)
   Genes: WP_011208798.1 or WP_011209944.1 or WP_060590340.1 or WP_060590421.1 or WP_060591818.1 or WP_060594016.1 or WP_082668871.1

30. 3-hydroxyacyl-[acyl-carrier-protein] dehydratase (n-C18:0) (3HAD180), EC 4.2.1.61
   (R)-3-Hydroxyoctadecanoyl-[acyl-carrier protein] -> H2O + Trans-octadec-2-enoyl-[acyl-carrier protein]  (cytosol)

31. Enoyl-[acyl-carrier-protein] reductase (NADH) (n-C18:0) (EAR180x), EC 1.3.1.9
   H+ + NADH + Trans-octadec-2-enoyl-[acyl-carrier protein] -> NAD+ + Octadecanoyl-ACP (n-C18:0ACP)  (cytosol)
   Genes: WP_060593954.1

32. Acyl-[acyl-carrier-protein] synthetase (n-C14:0) (AACPS1), EC 6.2.1.20
   Acyl carrier protein + ATP + Tetradecanoate (n-C14:0) -> AMP + Myristoyl-ACP (n-C14:0ACP) + Diphosphate  (cytosol)
   Genes: WP_060594539.1

33. Acyl-[acyl-carrier-protein] synthetase  (n-C14:1) (AACPS2), EC 6.2.1.20
   Acyl carrier protein + ATP + Tetradecenoate (n-C14:1) -> AMP + Diphosphate + Cis-tetradec-7-enoyl-[acyl-carrier protein] (n-C14:1)  (cytosol)
   Genes: WP_060594539.1

34. 3-oxoacyl-[acyl-carrier-protein] synthase (n-C16:1) (3OAS161), EC 2.3.1.41
   H+ + Malonyl-[acyl-carrier protein] + Cis-tetradec-7-enoyl-[acyl-carrier protein] (n-C14:1) -> 3-oxo-cis-palm-9-eoyl-[acyl-carrier protein] + Acyl carrier protein + CO2  (cytosol)
   Genes: WP_060590299.1 or WP_060593421.1 or WP_060593987.1

35. 3-oxoacyl-[acyl-carrier-protein] reductase (n-C16:1) (3OAR161), EC 1.1.1.100
   3-oxo-cis-palm-9-eoyl-[acyl-carrier protein] + H+ + NADPH -> (R)-3-hydroxy-cis-palm-9-eoyl-[acyl-carrier protein] + NADP+  (cytosol)
   Genes: WP_011208798.1 or WP_011209944.1 or WP_060590340.1 or WP_060590421.1 or WP_060591818.1 or WP_060594016.1 or WP_082668871.1

36. 3-hydroxyacyl-[acyl-carrier-protein] dehydratase (n-C16:1) (3HAD161), EC 4.2.1.61
   (R)-3-hydroxy-cis-palm-9-eoyl-[acyl-carrier protein] -> H2O + Trans-3-cis-9-palmitoleoyl-[acyl-carrier protein]  (cytosol)

37. Enoyl-[acyl-carrier-protein] reductase (NADH) (n-C16:1) (EAR161x), EC 1.3.1.9
   H+ + NADH + Trans-3-cis-9-palmitoleoyl-[acyl-carrier protein] -> Cis-hexadec-9-enoyl-[acyl-carrier protein] (n-C16:1) + NAD+  (cytosol)
   Genes: WP_060593954.1

38. 3-oxoacyl-[acyl-carrier-protein] synthase (n-C18:1) (3OAS181), EC 2.3.1.179
   H+ + Cis-hexadec-9-enoyl-[acyl-carrier protein] (n-C16:1) + Malonyl-[acyl-carrier protein] -> 3-oxo-cis-vacc-11-enoyl-[acyl-carrier protein] + Acyl carrier protein + CO2  (cytosol)
   Genes: WP_060590299.1 or WP_060593421.1 or WP_060593987.1

39. 3-oxoacyl-[acyl-carrier-protein] reductase (n-C18:1) (3OAR181), EC 1.1.1.100
   3-oxo-cis-vacc-11-enoyl-[acyl-carrier protein] + H+ + NADPH -> (R)-3-hydroxy-cis-vacc-11-enoyl-[acyl-carrier protein] + NADP+  (cytosol)
   Genes: WP_011208798.1 or WP_011209944.1 or WP_060590340.1 or WP_060590421.1 or WP_060591818.1 or WP_060594016.1 or WP_082668871.1

40. 3-hydroxyacyl-[acyl-carrier-protein] dehydratase (n-C18:1) (3HAD181), EC 4.2.1.61
   (R)-3-hydroxy-cis-vacc-11-enoyl-[acyl-carrier protein] -> H2O + Trans-3-cis-11-vacceoyl-[acyl-carrier protein]  (cytosol)

41. Enoyl-[acyl-carrier-protein] reductase (NADH) (n-C18:1) (EAR181x), EC 1.3.1.9
   H+ + NADH + Trans-3-cis-11-vacceoyl-[acyl-carrier protein] -> NAD+ + Cis-octadec-11-enoyl-[acyl-carrier protein] (n-C18:1)  (cytosol)
   Genes: WP_060593954.1

42. Acyl-[acyl-carrier-protein] synthetase  (n-C16:0) (AACPS3), EC 6.2.1.20
   Acyl carrier protein + ATP + Hexadecanoate (n-C16:0) -> AMP + Palmitoyl-ACP (n-C16:0ACP) + Diphosphate  (cytosol)
   Genes: WP_060594539.1

43. Acyl-[acyl-carrier-protein] synthetase  (n-C16:1) (AACPS4)
   Acyl carrier protein + ATP + Hexadecenoate (n-C16:1) -> AMP + Cis-hexadec-9-enoyl-[acyl-carrier protein] (n-C16:1) + Diphosphate  (cytosol)
   Genes: WP_060594539.1

44. Acyl-[acyl-carrier-protein] synthetase  (n-C18:1) (AACPS5)
   Acyl carrier protein + ATP + Octadecenoate (n-C18:1) -> AMP + Cis-octadec-11-enoyl-[acyl-carrier protein] (n-C18:1) + Diphosphate  (cytosol)
   Genes: WP_060594539.1

45. Acyl-[acyl-carrier-protein] synthetase  (n-C18:0) (AACPS6), EC 6.2.1.20
   Acyl carrier protein + ATP + Octadecanoate (n-C18:0) -> AMP + Octadecanoyl-ACP (n-C18:0ACP) + Diphosphate  (cytosol)
   Genes: WP_060594539.1

46. Acyl-[acyl-carrier-protein] synthetase  (n-C12:0) (AACPS7), EC 6.2.1.
   Acyl carrier protein + ATP + Dodecanoate (n-C12:0) -> AMP + Dodecanoyl-ACP (n-C12:0ACP) + Diphosphate  (cytosol)
   Genes: WP_060594539.1

47. Acyl-[acyl-carrier-protein] synthetase  (n-C10:0) (AACPS8), EC 6.2.1.20
   Acyl carrier protein + ATP + Decanoate (n-C10:0) -> AMP + Decanoyl-ACP (n-C10:0ACP) + Diphosphate  (cytosol)
   Genes: WP_060594539.1

48. Acyl-[acyl-carrier-protein] synthetase  (n-C8:0) (AACPS9), EC 6.2.1.
   Acyl carrier protein + ATP + Octanoate (n-C8:0) -> AMP + Octanoyl-ACP (n-C8:0ACP) + Diphosphate  (cytosol)
   Genes: WP_060594539.1

49. Trans-2-decenoyl-ACP isomerase (T2DECAI)
   Trans-Dec-2-enoyl-[acyl-carrier protein] <-> Cis-dec-3-enoyl-[acyl-carrier protein] (n-C10:1)  (cytosol)

50. 3-oxoacyl-[acyl-carrier-protein] synthase (n-C12:1) (3OAS121), EC 2.3.1.41
   Cis-dec-3-enoyl-[acyl-carrier protein] (n-C10:1) + H+ + Malonyl-[acyl-carrier protein] -> 3-oxo-cis-dodec-5-enoyl-[acyl-carrier protein] + Acyl carrier protein + CO2  (cytosol)
   Genes: WP_060590299.1 or WP_060593421.1 or WP_060593987.1

51. 3-oxoacyl-[acyl-carrier-protein] reductase (n-C12:1) (3OAR121), EC 1.1.1.100
   3-oxo-cis-dodec-5-enoyl-[acyl-carrier protein] + H+ + NADPH -> (R)-3-hydroxy-cis-dodec-5-enoyl-[acyl-carrier protein] + NADP+  (cytosol)
   Genes: WP_011208798.1 or WP_011209944.1 or WP_060590340.1 or WP_060590421.1 or WP_060591818.1 or WP_060594016.1 or WP_082668871.1

52. 3-hydroxyacyl-[acyl-carrier-protein] dehydratase (n-C12:1) (3HAD121), EC 4.2.1.61
   (R)-3-hydroxy-cis-dodec-5-enoyl-[acyl-carrier protein] -> H2O + Trans-3-cis-5-dodecenoyl-[acyl-carrier protein]  (cytosol)

53. Enoyl-[acyl-carrier-protein] reductase (NADH) (n-C12:1) (EAR121x), EC 1.3.1.9
   H+ + NADH + Trans-3-cis-5-dodecenoyl-[acyl-carrier protein] -> Cis-dodec-5-enoyl-[acyl-carrier protein] (n-C12:1) + NAD+  (cytosol)
   Genes: WP_060593954.1

54. 3-oxoacyl-[acyl-carrier-protein] synthase (n-C14:1) (3OAS141), EC 2.3.1.41
   Cis-dodec-5-enoyl-[acyl-carrier protein] (n-C12:1) + H+ + Malonyl-[acyl-carrier protein] -> 3-oxo-cis-myristol-7-eoyl-[acyl-carrier protein] + Acyl carrier protein + CO2  (cytosol)
   Genes: WP_060590299.1 or WP_060593421.1 or WP_060593987.1

55. 3-oxoacyl-[acyl-carrier-protein] reductase (n-C14:1) (3OAR141), EC 1.1.1.100
   3-oxo-cis-myristol-7-eoyl-[acyl-carrier protein] + H+ + NADPH -> (R)-3-hydroxy-cis-myristol-7-eoyl-[acyl-carrier protein] + NADP+  (cytosol)
   Genes: WP_011208798.1 or WP_011209944.1 or WP_060590340.1 or WP_060590421.1 or WP_060591818.1 or WP_060594016.1 or WP_082668871.1

56. 3-hydroxyacyl-[acyl-carrier-protein] dehydratase (n-C14:1) (3HAD141), EC 4.2.1.61
   (R)-3-hydroxy-cis-myristol-7-eoyl-[acyl-carrier protein] -> H2O + Trans-3-cis-7-myristoleoyl-[acyl-carrier protein]  (cytosol)

57. Enoyl-[acyl-carrier-protein] reductase (NADH) (n-C14:1) (EAR141x), EC 1.3.1.9
   H+ + NADH + Trans-3-cis-7-myristoleoyl-[acyl-carrier protein] -> NAD+ + Cis-tetradec-7-enoyl-[acyl-carrier protein] (n-C14:1)  (cytosol)
   Genes: WP_060593954.1

58. D-alanine-D-alanine ligase (reversible) (ALAALAr), EC 6.3.2.4
   2 D-Alanine + ATP <-> ADP + D-Alanyl-D-alanine + H+ + Phosphate  (cytosol)
   Genes: WP_011208299.1 or WP_060594814.1

59. UDP-N-acetylmuramoyl-L-alanyl-D-glutamyl-meso-2,6-diaminopimeloyl-D-alanyl-D-alanine synthetase (UGMDDS), EC 6.3.2.10
   D-Alanyl-D-alanine + ATP + UDP-N-acetylmuramoyl-L-alanyl-D-gamma-glutamyl-meso-2,6-diaminopimelate -> ADP + H+ + Phosphate + UDP-N-acetylmuramoyl-L-alanyl-D-glutamyl-meso-2,6-diaminopimeloyl-D-alanyl-D-alanine  (cytosol)
   Genes: WP_060592532.1

60. Phospho-N-acetylmuramoyl-pentapeptide-transferase (meso-2,6-diaminopimelate) (PAPPT3), EC 2.7.8.13
   Undecaprenyl phosphate + UDP-N-acetylmuramoyl-L-alanyl-D-glutamyl-meso-2,6-diaminopimeloyl-D-alanyl-D-alanine -> Undecaprenyl-diphospho-N-acetylmuramoyl-L-alanyl-D-glutamyl-meso-2,6-diaminopimeloyl-D-alanyl-D-alanine + UMP  (cytosol)
   Genes: WP_011208294.1

61. UDP-N-acetylglucosamine-N-acetylmuramyl-(pentapeptide)pyrophosphoryl-undecaprenol N-acetylglucosamine transferase (UAGPT3), EC 2.4.1.227
   UDP-N-acetyl-D-glucosamine + Undecaprenyl-diphospho-N-acetylmuramoyl-L-alanyl-D-glutamyl-meso-2,6-diaminopimeloyl-D-alanyl-D-alanine -> H+ + Undecaprenyl-diphospho-N-acetylmuramoyl-(N-acetylglucosamine)-L-ala-D-glu-meso-2,6-diaminopimeloyl-D-ala-D-ala + UDP  (cytosol)
   Genes: WP_060593437.1

62. Ethanolamine ammonia-lyase (ETHAAL), EC 4.3.1.7
   Ethanolamine -> Acetaldehyde + Ammonium  (cytosol)
   Genes: WP_060592017.1 and WP_060592018.1

63. Fatty-acid-CoA ligase (decanoate transport via vectoral Co-A coupling) (FACOAL100t2pp)
   ATP [cytosol] + CoA [cytosol] + Decanoate (n-C10:0) [periplasm] + H+ [periplasm] -> AMP [cytosol] + Decanoyl-CoA (n-C10:0CoA) [cytosol] + H+ [cytosol] + Diphosphate [cytosol]
   Genes: WP_060590224.1 or WP_060590375.1 or WP_060593177.1 or WP_060594839.1 or WP_060594840.1 or WP_060595140.1

64. Fatty-acid-CoA thioesterase (decanoate) (FACOAE100), EC 3.1.2.2
   Decanoyl-CoA (n-C10:0CoA) + H2O -> CoA + Decanoate (n-C10:0) + H+  (cytosol)
   Genes: WP_060593487.1

65. Fatty-acid-CoA ligase (dodecanoate transport via vectoral Co-A coupling) (FACOAL120t2pp)
   ATP [cytosol] + CoA [cytosol] + Dodecanoate (n-C12:0) [periplasm] + H+ [periplasm] -> AMP [cytosol] + Dodecanoyl-CoA (n-C12:0CoA) [cytosol] + H+ [cytosol] + Diphosphate [cytosol]
   Genes: WP_060590224.1 or WP_060590375.1 or WP_060593177.1 or WP_060594839.1 or WP_060594840.1 or WP_060595140.1

66. Fatty-acid-CoA thioesterase (dodecanoate) (FACOAE120), EC 3.1.2.2
   Dodecanoyl-CoA (n-C12:0CoA) + H2O -> CoA + Dodecanoate (n-C12:0) + H+  (cytosol)
   Genes: WP_060593487.1

67. Fatty-acid-CoA ligase (tetradecanoate transport via vectoral Co-A coupling) (FACOAL140t2pp)
   ATP [cytosol] + CoA [cytosol] + H+ [periplasm] + Tetradecanoate (n-C14:0) [periplasm] -> AMP [cytosol] + H+ [cytosol] + Diphosphate [cytosol] + Tetradecanoyl-CoA (n-C14:0CoA) [cytosol]
   Genes: WP_060590224.1 or WP_060590375.1 or WP_060593177.1 or WP_060594839.1 or WP_060594840.1 or WP_060595140.1

68. Fatty-acid-CoA thioesterase (tetradecanoate) (FACOAE140), EC 3.1.2.2
   H2O + Tetradecanoyl-CoA (n-C14:0CoA) -> CoA + H+ + Tetradecanoate (n-C14:0)  (cytosol)
   Genes: WP_050768258.1 or WP_060593487.1

69. Fatty-acid-CoA ligase (tetradecenoate transport via vectoral Co-A coupling) (FACOAL141t2pp)
   ATP [cytosol] + CoA [cytosol] + H+ [periplasm] + Tetradecenoate (n-C14:1) [periplasm] -> AMP [cytosol] + H+ [cytosol] + Diphosphate [cytosol] + Tetradecenoyl-CoA (n-C14:1CoA) [cytosol]
   Genes: WP_060590224.1 or WP_060590375.1 or WP_060593177.1 or WP_060594840.1 or WP_060595140.1

70. Fatty-acid-CoA thioesterase (tetradecenoate) (FACOAE141)
   H2O + Tetradecenoyl-CoA (n-C14:1CoA) -> CoA + H+ + Tetradecenoate (n-C14:1)  (cytosol)
   Genes: WP_060593487.1

71. Fatty-acid-CoA ligase (hexadecanoate transport via vectoral Co-A coupling) (FACOAL160t2pp)
   ATP [cytosol] + CoA [cytosol] + H+ [periplasm] + Hexadecanoate (n-C16:0) [periplasm] -> AMP [cytosol] + H+ [cytosol] + Palmitoyl-CoA (n-C16:0CoA) [cytosol] + Diphosphate [cytosol]
   Genes: WP_060590224.1 or WP_060590375.1 or WP_060593177.1 or WP_060594839.1 or WP_060594840.1 or WP_060595140.1

72. Fatty-acid-CoA thioesterase (hexadecanoate) (FACOAE160), EC 3.1.2.22
   H2O + Palmitoyl-CoA (n-C16:0CoA) -> CoA + H+ + Hexadecanoate (n-C16:0)  (cytosol)
   Genes: WP_050768258.1 or WP_060593487.1

73. Fatty-acid-CoA ligase (hexadecenoate transport via vectoral Co-A coupling) (FACOAL161t2pp)
   ATP [cytosol] + CoA [cytosol] + H+ [periplasm] + Hexadecenoate (n-C16:1) [periplasm] -> AMP [cytosol] + H+ [cytosol] + Hexadecenoyl-CoA (n-C16:1CoA) [cytosol] + Diphosphate [cytosol]
   Genes: WP_060590224.1 or WP_060590375.1 or WP_060593177.1 or WP_060594840.1 or WP_060595140.1

74. Fatty-acid-CoA thioesterase (hexadecenoate) (FACOAE161)
   H2O + Hexadecenoyl-CoA (n-C16:1CoA) -> CoA + H+ + Hexadecenoate (n-C16:1)  (cytosol)
   Genes: WP_060593487.1

75. Fatty-acid-CoA ligase (octadecanoate transport via vectoral Co-A coupling) (FACOAL180t2pp)
   ATP [cytosol] + CoA [cytosol] + H+ [periplasm] + Octadecanoate (n-C18:0) [periplasm] -> AMP [cytosol] + H+ [cytosol] + Diphosphate [cytosol] + Stearoyl-CoA (n-C18:0CoA) [cytosol]
   Genes: WP_060590224.1 or WP_060590375.1 or WP_060593177.1 or WP_060594840.1 or WP_060595140.1

76. Fatty-acid-CoA thioesterase (octadecanoate) (FACOAE180), EC 3.1.2.2
   H2O + Stearoyl-CoA (n-C18:0CoA) -> CoA + H+ + Octadecanoate (n-C18:0)  (cytosol)
   Genes: WP_050768258.1 or WP_060593487.1

77. Fatty-acid-CoA ligase (octadecenoate transport via vectoral Co-A coupling) (FACOAL181t2pp)
   ATP [cytosol] + CoA [cytosol] + H+ [periplasm] + Octadecenoate (n-C18:1) [periplasm] -> AMP [cytosol] + H+ [cytosol] + Octadecenoyl-CoA (n-C18:1CoA) [cytosol] + Diphosphate [cytosol]
   Genes: WP_060590224.1 or WP_060590375.1 or WP_060593177.1 or WP_060594840.1 or WP_060595140.1

78. Fatty-acid-CoA thioesterase (octadecenoate) (FACOAE181)
   H2O + Octadecenoyl-CoA (n-C18:1CoA) -> CoA + H+ + Octadecenoate (n-C18:1)  (cytosol)
   Genes: WP_060593487.1

79. Fatty-acid-CoA ligase (hexanoate transport via vectoral Co-A coupling) (FACOAL60t2pp)
   ATP [cytosol] + CoA [cytosol] + H+ [periplasm] + Hexanoate (n-C6:0) [periplasm] -> AMP [cytosol] + H+ [cytosol] + Hexanoyl-CoA (n-C6:0CoA) [cytosol] + Diphosphate [cytosol]
   Genes: WP_060590224.1 or WP_060590375.1 or WP_060593177.1 or WP_060594839.1 or WP_060594840.1 or WP_060595140.1

80. Fatty-acid-CoA thioesterase (hexanoate) (FACOAE60)
   H2O + Hexanoyl-CoA (n-C6:0CoA) -> CoA + H+ + Hexanoate (n-C6:0)  (cytosol)
   Genes: WP_060593487.1

81. Fatty-acid-CoA ligase (octanoate transport via vectoral Co-A coupling) (FACOAL80t2pp)
   ATP [cytosol] + CoA [cytosol] + H+ [periplasm] + Octanoate (n-C8:0) [periplasm] -> AMP [cytosol] + H+ [cytosol] + Octanoyl-CoA (n-C8:0CoA) [cytosol] + Diphosphate [cytosol]
   Genes: WP_060590224.1 or WP_060590375.1 or WP_060593177.1 or WP_060594839.1 or WP_060594840.1 or WP_060595140.1

82. Fatty-acid-CoA thioesterase (octanoate) (FACOAE80)
   H2O + Octanoyl-CoA (n-C8:0CoA) -> CoA + H+ + Octanoate (n-C8:0)  (cytosol)
   Genes: WP_060593487.1

83. Glucosamine-1-phosphate N-acetyltransferase (G1PACT), EC 2.3.1.157
   Acetyl-CoA + D-Glucosamine 1-phosphate -> N-Acetyl-D-glucosamine 1-phosphate + CoA + H+  (cytosol)
   Genes: WP_011211413.1

84. UDP-N-acetylglucosamine diphosphorylase (UAGDP), EC 2.7.7.23
   N-Acetyl-D-glucosamine 1-phosphate + H+ + UTP -> Diphosphate + UDP-N-acetyl-D-glucosamine  (cytosol)
   Genes: WP_011211413.1

85. UDP-N-acetylglucosamine 1-carboxyvinyltransferase (UAGCVT), EC 2.5.1.7
   Phosphoenolpyruvate + UDP-N-acetyl-D-glucosamine -> Phosphate + UDP-N-acetyl-3-O-(1-carboxyvinyl)-D-glucosamine  (cytosol)
   Genes: WP_011207599.1

86. UDP-N-acetylenolpyruvoylglucosamine reductase (UAPGR), EC 1.3.1.98
   H+ + NADPH + UDP-N-acetyl-3-O-(1-carboxyvinyl)-D-glucosamine -> NADP+ + UDP-N-acetylmuramate  (cytosol)
   Genes: WP_060595103.1

87. UDP-N-acetylmuramoyl-L-alanine synthetase (UAMAS), EC 6.3.2.8
   L-Alanine + ATP + UDP-N-acetylmuramate -> ADP + H+ + Phosphate + UDP-N-acetylmuramoyl-L-alanine  (cytosol)
   Genes: WP_060592530.1

88. UDP-N-acetylmuramoyl-L-alanyl-D-glutamate synthetase (UAMAGS), EC 6.3.2.9
   ATP + D-Glutamate + UDP-N-acetylmuramoyl-L-alanine -> ADP + H+ + Phosphate + UDP-N-acetylmuramoyl-L-alanyl-D-glutamate  (cytosol)
   Genes: WP_041560008.1

89. UDP-N-acetylmuramoyl-L-alanyl-D-glutamyl-meso-2,6-diaminopimelate synthetase (UAAGDS), EC 6.3.2.13
   Meso-2,6-Diaminoheptanedioate + ATP + UDP-N-acetylmuramoyl-L-alanyl-D-glutamate -> ADP + H+ + Phosphate + UDP-N-acetylmuramoyl-L-alanyl-D-gamma-glutamyl-meso-2,6-diaminopimelate  (cytosol)
   Genes: WP_060592535.1 or WP_060593790.1

90. Alpha-D-glucose cytidylyltransferase (G1PCTYT), EC 2.7.7.33
   CTP + D-Glucose 1-phosphate + H+ <-> Diphosphate + CDP-glucose  (cytosol)

91. CDP glucose 4 6 dehydratase (CDPGLC46DH), EC 4.2.1.45
   CDP-glucose -> H2O + CDP-4-dehydro-6-deoxy-D-glucose  (cytosol)

92. CDP 4 dehydro 6 deoxyglucose reductase (CDP4D6DGLCRx)
   H+ + NADH + CDP-4-dehydro-6-deoxy-D-glucose -> H2O + NAD+ + CDP-4-dehydro-3-6-dideoxy-D-glucose  (cytosol)

93. CDP abequose synthase (CDPABEQS)
   H+ + NADH + CDP-4-dehydro-3-6-dideoxy-D-glucose -> NAD+ + CDP-abequose  (cytosol)

94. Abequosyl transferase (UDCPAT)
   CDP-abequose + Undecaprenyl diphosphate galactose-rhamnose-mannose -> CDP + H+ + Undecaprenyl diphosphate galactose-rhamnose-mannose-abequose  (cytosol)

95. O-antigen Acetyl-Transferase (OACT)
   Acetyl-CoA + Undecaprenyl diphosphate galactose-rhamnose-mannose-abequose -> CoA + Undecaprenyl diphosphate galactose-rhamnose-mannose-abequose-acetyl  (cytosol)

96. Glucose-1-phosphate thymidylyltransferase (G1PTT), EC 2.7.7.24
   DTTP + D-Glucose 1-phosphate + H+ -> DTDPglucose + Diphosphate  (cytosol)
   Genes: WP_011206736.1

97. DTDPglucose 4,6-dehydratase (TDPGDH), EC 4.2.1.46
   DTDPglucose -> DTDP-4-dehydro-6-deoxy-D-glucose + H2O  (cytosol)
   Genes: WP_011206747.1 or WP_060592167.1 or WP_060593837.1

98. DTDP-4-dehydrorhamnose 3,5-epimerase (TDPDRE), EC 5.1.3.13
   DTDP-4-dehydro-6-deoxy-D-glucose -> DTDP-4-dehydro-6-deoxy-L-mannose  (cytosol)
   Genes: WP_011206735.1

99. DTDP-4-dehydrorhamnose reductase (TDPDRR), EC 1.1.1.133
   DTDP-4-dehydro-6-deoxy-L-mannose + H+ + NADPH -> DTDP-L-rhamnose + NADP+  (cytosol)
   Genes: WP_076574231.1

100. Rhamnosyl transferase (UDCPRT)
   DTDP-L-rhamnose + Undecaprenyl diphosphate galactose -> DTDP + H+ + Undecaprenyl diphosphate galactose-rhamnose  (cytosol)

101. Mannosyl transferase (UDCPMT)
   GDP-D-mannose + Undecaprenyl diphosphate galactose-rhamnose -> GDP + H+ + Undecaprenyl diphosphate galactose-rhamnose-mannose  (cytosol)

102. UTP-glucose-1-phosphate uridylyltransferase (irreversible) (GALUi), EC 2.7.7.9
   D-Glucose 1-phosphate + H+ + UTP -> Diphosphate + UDPglucose  (cytosol)
   Genes: WP_076574018.1 or WP_081433248.1

103. UDPglucose 6-dehydrogenase (UDPGD), EC 1.1.1.22
   H2O + 2 NAD+ + UDPglucose -> 3 H+ + 2 NADH + UDP-D-glucuronate  (cytosol)
   Genes: WP_060594045.1

104. Glutamine-fructose-6-phosphate transaminase (GF6PTA), EC 2.6.1.16
   D-Fructose 6-phosphate + L-Glutamine -> D-Glucosamine 6-phosphate + L-Glutamate  (cytosol)
   Genes: WP_060592131.1 or WP_060593084.1

105. Glutamate racemase (GLUR), EC 5.1.1.3
   D-Glutamate <-> L-Glutamate  (cytosol)
   Genes: WP_060594298.1

106. Myo-inositol 1-phosphatase (MI1PP), EC 3.1.3.25
   H2O + 1D-myo-Inositol 1-phosphate -> Myo-Inositol + Phosphate  (cytosol)
   Genes: WP_060592435.1 or WP_082668540.1

107. Undecaprenyl-diphosphatase (UDCPDP)
   H2O + Undecaprenyl diphosphate -> H+ + Phosphate + Undecaprenyl phosphate  (cytosol)
   Genes: WP_041561025.1

108. Undecaprenol-phosphate galactosephosphotransferase (UDCPGT)
   2 H+ + Undecaprenyl phosphate + UDPgalactose -> UMP + Undecaprenyl diphosphate galactose  (cytosol)

109. GDP-mannose phyrophosphatase (GDPMNP), EC 3.6.1.21
   GDP-D-mannose + H2O -> GMP + 2 H+ + D-Mannose 1-phosphate  (cytosol)

110. Mannose-1-phosphate guanylyltransferase (GDP) (MAN1PT2), EC 2.7.7.22
   GDP + H+ + D-Mannose 1-phosphate -> GDP-D-mannose + Phosphate  (cytosol)
   Genes: WP_011211171.1

Genes: WP_011208798.1, WP_011209944.1, WP_060590340.1, WP_060590421.1, WP_060591818.1, WP_060594016.1, WP_082668871.1, WP_060590299.1, WP_060593421.1, WP_060593987.1, WP_060594539.1, WP_011208299.1, WP_060594814.1, WP_060593954.1, WP_060592017.1, WP_060592018.1, WP_060593487.1, WP_050768258.1, WP_060590224.1, WP_060590375.1, WP_060593177.1, WP_060594839.1, WP_060594840.1, WP_060595140.1, WP_011211413.1, WP_011206736.1, WP_076574018.1, WP_081433248.1, WP_060592131.1, WP_060593084.1, WP_060594298.1, WP_011211171.1, WP_060592435.1, WP_082668540.1, WP_011208294.1, WP_011206735.1, WP_076574231.1, WP_011206747.1, WP_060592167.1, WP_060593837.1, WP_060592535.1, WP_060593790.1, WP_011207599.1, WP_060593437.1, WP_041560008.1, WP_060592530.1, WP_060595103.1, WP_041561025.1, WP_060594045.1, WP_060592532.1